Organism: Brachionus calyciflorus. Proteins placed by automatic annotation (unreviewed entries).

Other members. Genes: OXX778_LOCUS693 (A0A813LZG7), OXX778_LOCUS992 (A0A813M5N3), OXX778_LOCUS165 (A0A813M619), OXX778_LOCUS1270 (A0A813M7D6), OXX778_LOCUS2654 (A0A813N1U8), OXX778_LOCUS3230 (A0A813NDC5), OXX778_LOCUS3280 (A0A813NHJ8), OXX778_LOCUS3347 (A0A813NNF5), OXX778_LOCUS3533 (A0A813NU42), OXX778_LOCUS3475 (A0A813NWV9), OXX778_LOCUS3780 (A0A813P569), OXX778_LOCUS4080 (A0A813PVG6), OXX778_LOCUS5210 (A0A813R4U5), OXX778_LOCUS5711 (A0A813RK95), OXX778_LOCUS5545 (A0A813RKI2), OXX778_LOCUS5656 (A0A813RMZ0), OXX778_LOCUS6138 (A0A813S3T6), OXX778_LOCUS6182 (A0A813SGQ6), OXX778_LOCUS6752 (A0A813T7I7), OXX778_LOCUS7287 (A0A813U2E8), OXX778_LOCUS7984 (A0A813V2D1), OXX778_LOCUS8220 (A0A813V7D9), OXX778_LOCUS8864 (A0A813W151), OXX778_LOCUS8934 (A0A813WH85), OXX778_LOCUS9316 (A0A813WTN5), OXX778_LOCUS9281 (A0A813WZI1), OXX778_LOCUS10147 (A0A813XU08), OXX778_LOCUS10582 (A0A813YH24), OXX778_LOCUS11036 (A0A813Z688), OXX778_LOCUS11609 (A0A813ZU54), OXX778_LOCUS13485 (A0A814CJ76), OXX778_LOCUS13693 (A0A814CWR5), OXX778_LOCUS14373 (A0A814DNJ5), OXX778_LOCUS14923 (A0A814EHF8), OXX778_LOCUS14906 (A0A814ELD5), OXX778_LOCUS15437 (A0A814F5N8), OXX778_LOCUS15488 (A0A814FG03), OXX778_LOCUS18430 (A0A814K057), OXX778_LOCUS19264 (A0A814L5X8)

Pathway: protein ubiquitination (protein modification) in Brachionus calyciflorus.
